Organism: Rhodococcus oxybenzonivorans. Proteins placed by automatic annotation (unreviewed entries).

Sub-pathway: IMP from 5-formamido-1-(5-phospho-D-ribosyl)imidazole-4-carboxamide
Step 1 of 1: IMP cyclohydrolase (EC 3.5.4.10); phosphoribosylaminoimidazolecarboxamide formyltransferase (EC 2.1.2.3). Genes: purH (CBI38_23505, A0A2S2BZJ9)
  IMP + H2O = 5-formamido-1-(5-phospho-D-ribosyl)imidazole-4-carboxamide [RHEA:18445]
  (6R)-10-formyltetrahydrofolate + 5-amino-1-(5-phospho-beta-D-ribosyl)imidazole-4-carboxamide = 5-formamido-1-(5-phospho-D-ribosyl)imidazole-4-carboxamide + (6S)-5,6,7,8-tetrahydrofolate [RHEA:22192]

Sub-pathway: N(1)-(5-phospho-D-ribosyl)glycinamide from 5-phospho-alpha-D-ribose 1-diphosphate
Step 1 of 2: amidophosphoribosyltransferase (EC 2.4.2.14). Genes: purF (CBI38_05925, A0A2S2BRE4)
  5-phospho-beta-D-ribosylamine + L-glutamate + diphosphate = 5-phospho-alpha-D-ribose 1-diphosphate + L-glutamine + H2O [RHEA:14905]
Step 2 of 2: phosphoribosylamine--glycine ligase (EC 6.3.4.13). Genes: purD (CBI38_05725, A0A2S2C380)
  5-phospho-beta-D-ribosylamine + glycine + ATP = N(1)-(5-phospho-beta-D-ribosyl)glycinamide + ADP + phosphate + H(+) [RHEA:17453]

Sub-pathway: N(2)-formyl-N(1)-(5-phospho-D-ribosyl)glycinamide from N(1)-(5-phospho-D-ribosyl)glycinamide (10-formyl THF route)
Step 1 of 1: phosphoribosylglycinamide formyltransferase 1 (EC 2.1.2.2). Genes: purN (CBI38_23510, A0A2S2BZK7)
  N(1)-(5-phospho-beta-D-ribosyl)glycinamide + (6R)-10-formyltetrahydrofolate = N(2)-formyl-N(1)-(5-phospho-beta-D-ribosyl)glycinamide + (6S)-5,6,7,8-tetrahydrofolate + H(+) [RHEA:15053]

Sub-pathway: N(2)-formyl-N(1)-(5-phospho-D-ribosyl)glycinamide from N(1)-(5-phospho-D-ribosyl)glycinamide (formate route)
Step 1 of 1: phosphoribosylglycinamide formyltransferase 2 (EC 6.3.1.21). Genes: purT (CBI38_07010, A0A2S2BRV5)
  N(1)-(5-phospho-beta-D-ribosyl)glycinamide + formate + ATP = N(2)-formyl-N(1)-(5-phospho-beta-D-ribosyl)glycinamide + ADP + phosphate + H(+) [RHEA:24829]

Sub-pathway: 5-amino-1-(5-phospho-D-ribosyl)imidazole from N(2)-formyl-N(1)-(5-phospho-D-ribosyl)glycinamide
Step 1 of 2: phosphoribosylformylglycinamidine synthase (EC 6.3.5.3). Genes: purL (CBI38_05900, A0A2S2BRB5), purS (CBI38_05855, A0A2S2BRE5)
  N(2)-formyl-N(1)-(5-phospho-beta-D-ribosyl)glycinamide + L-glutamine + ATP + H2O = 2-formamido-N(1)-(5-O-phospho-beta-D-ribosyl)acetamidine + L-glutamate + ADP + phosphate + H(+) [RHEA:17129]
Step 1 of 2: phosphoribosylformylglycinamidine synthase (EC 6.3.5.3); glutaminase (EC 3.5.1.2). Genes: purQ (CBI38_05860, A0A2S2BRF8)
  N(2)-formyl-N(1)-(5-phospho-beta-D-ribosyl)glycinamide + L-glutamine + ATP + H2O = 2-formamido-N(1)-(5-O-phospho-beta-D-ribosyl)acetamidine + L-glutamate + ADP + phosphate + H(+) [RHEA:17129]
  L-glutamine + H2O = L-glutamate + NH4(+) [RHEA:15889]
Step 2 of 2: phosphoribosylformylglycinamidine cyclo-ligase (EC 6.3.3.1). Genes: purM (CBI38_05930, A0A2S2BRD0)
  2-formamido-N(1)-(5-O-phospho-beta-D-ribosyl)acetamidine + ATP = 5-amino-1-(5-phospho-beta-D-ribosyl)imidazole + ADP + phosphate + H(+) [RHEA:23032]

Sub-pathway: 5-amino-1-(5-phospho-D-ribosyl)imidazole-4-carboxylate from 5-amino-1-(5-phospho-D-ribosyl)imidazole (N5-CAIR route)
Step 1 of 2: 5-(carboxyamino)imidazole ribonucleotide synthase (EC 6.3.4.18). Genes: purK (CBI38_19255, A0A2S2BXK4)
  5-amino-1-(5-phospho-beta-D-ribosyl)imidazole + hydrogencarbonate + ATP = 5-carboxyamino-1-(5-phospho-D-ribosyl)imidazole + ADP + phosphate + 2 H(+) [RHEA:19317]
Step 2 of 2: 5-(carboxyamino)imidazole ribonucleotide mutase (EC 5.4.99.18). Genes: purE (CBI38_19250, A0A2S2BXK7)
  5-carboxyamino-1-(5-phospho-D-ribosyl)imidazole + H(+) = 5-amino-1-(5-phospho-D-ribosyl)imidazole-4-carboxylate [RHEA:13193]

Sub-pathway: 5-amino-1-(5-phospho-D-ribosyl)imidazole-4-carboxamide from 5-amino-1-(5-phospho-D-ribosyl)imidazole-4-carboxylate
Step 1 of 2: phosphoribosylaminoimidazolesuccinocarboxamide synthase (EC 6.3.2.6). Genes: purC (CBI38_05795, A0A2S2BRD5)
  5-amino-1-(5-phospho-D-ribosyl)imidazole-4-carboxylate + L-aspartate + ATP = (2S)-2-[5-amino-1-(5-phospho-beta-D-ribosyl)imidazole-4-carboxamido]succinate + ADP + phosphate + 2 H(+) [RHEA:22628]
Step 2 of 2: adenylosuccinate lyase (EC 4.3.2.2). Genes: CBI38_05760 (A0A2S2BRG2)
  (2S)-2-[5-amino-1-(5-phospho-beta-D-ribosyl)imidazole-4-carboxamido]succinate = 5-amino-1-(5-phospho-beta-D-ribosyl)imidazole-4-carboxamide + fumarate [RHEA:23920]
  N(6)-(1,2-dicarboxyethyl)-AMP = fumarate + AMP [RHEA:16853]

Sub-pathway: formate from 10-formyl-5,6,7,8-tetrahydrofolate
Step 1 of 1: formyltetrahydrofolate deformylase (EC 3.5.1.10). Genes: purU (CBI38_07660, A0A2S2BSA0), purU (CBI38_23400, A0A2S2BZL3)
  (6R)-10-formyltetrahydrofolate + H2O = (6S)-5,6,7,8-tetrahydrofolate + formate + H(+) [RHEA:19833]

Pathway: IMP biosynthesis via de novo pathway (purine metabolism) in Rhodococcus oxybenzonivorans.
